Organism: Canis lupus familiaris

Receptors in cell-cell communication lists:
DCC: listed by ConnectomeDB2025; inferred from the human pair; PMID 24400119
NEO1: listed by ConnectomeDB2025; inferred from the human pair; PMID 35544694

Ligand: CBLN4